Organism: Panicum hallii
Source: MapMan bin assignment (PLAZA 5.0)

Genes assigned to this bin (1):
- Pahal.7G197100

MapMan bin: Lipid metabolism > lipid degradation > fatty acid degradation > glyoxylate cycle > malate synthase
Identifier: 5.7.3.6.4
Parent bin: Lipid metabolism > lipid degradation > fatty acid degradation > glyoxylate cycle
